Organism: Homo sapiens
Evidence: text mining, prediction, high-throughput screens or automatic expansion of pathway diagrams; not curated as such by hand

Text-mined or predicted regulation:
- CEBPA (CCAAT/enhancer-binding protein alpha) regulates transcription of [this gene product] [PAZAR, DoRothEA confidence D; PMID 20219941]
- CTCF (Transcriptional repressor CTCF) regulates transcription of [this gene product] [PAZAR, DoRothEA confidence D; PMID 20219941]
- E2F4 (Transcription factor E2F4) regulates transcription of [this gene product] [PAZAR, DoRothEA confidence D; PMID 21247883]
- ETS1 (Protein C-ets-1) regulates transcription of [this gene product] [PAZAR, DoRothEA confidence D; PMID 20019798]
- HNF4A (Hepatocyte nuclear factor 4-alpha) regulates transcription of [this gene product] [PAZAR, DoRothEA confidence D; PMID 21646355]
- Transcription factors without a cited paper, each regulates transcription of [this gene product]: CTCFL, ELF1, NFYA, NFYB, PBX3, SP2 [ENCODE-proximal]; EGR1, ESR1 [PAZAR, DoRothEA confidence D]; ELK1, SMAD5, ZNF207 [ReMap, DoRothEA confidence D]; FOS [ENCODE-proximal, PAZAR, DoRothEA confidence D]

Target: CCNL2
Identifier: Q96S94
Protein name: Cyclin-L2